Pathway: Pentose and glucuronate interconversions - Oryx dammah (scimitar-horned oryx)
KEGG pathway oda00040
Organism: Oryx dammah (scimitar-horned oryx) (Eukaryotes > Animals > Mammals > Artiodactyla)
Projected from a reference pathway through KEGG orthologs, so not all of it need apply to this organism.
Class: Metabolism > Carbohydrate metabolism

Ascorbate biosynthesis, animals, glucose-1P => ascorbate (module M00129, complete in this genome):
(1) D-Glucose 1-phosphate => UDP-glucose. UTP + D-Glucose 1-phosphate <=> Diphosphate + UDP-glucose (R00289, EC 2.7.7.9). Catalysed by UTP--glucose-1-phosphate uridylyltransferase: UGP2 (120851333).
(2) UDP-glucose <=> UDP-glucuronate. UDP-glucose + H2O + 2 NAD+ <=> UDP-glucuronate + 2 NADH + 2 H+ (R00286, EC 1.1.1.22). Catalysed by UDPglucose 6-dehydrogenase: UGDH (120862047).
(3) UDP-glucuronate <=> beta-D-Glucuronoside. UDP-glucuronate + ROH <=> UDP + beta-D-Glucuronoside (R01383, EC 2.4.1.17). Catalysed by glucuronosyltransferase: 120856472, 120856473, 120856476, 120856614, 120859221, 120859222, 120859458, 120862191, 120862192, 120862194, 120862195, 120862196, 120862197, 120862203, 120862204, 120862205.
(4) beta-D-Glucuronoside => D-Glucuronate. H2O + beta-D-Glucuronoside <=> D-Glucuronate + Alcohol (R01478, EC 3.2.1.31). Catalysed by beta-glucuronidase: GUSB (120877954), 120882707; klotho: KL (120883132).
(5) D-Glucuronate <=> L-Gulonate. L-Gulonate + NADP+ <=> D-Glucuronate + NADPH + H+ (R01481, EC 1.1.1.2). Catalysed by alcohol dehydrogenase (NADP+): AKR1A1 (120856235).
(6) L-Gulonate => L-Gulono-1,4-lactone. L-Gulono-1,4-lactone + H2O <=> L-Gulonate (R02933, EC 3.1.1.17). Catalysed by gluconolactonase: RGN (120882064).
(7) L-Gulono-1,4-lactone => Ascorbate. L-Gulono-1,4-lactone + Oxygen <=> L-xylo-Hexulonolactone + Hydrogen peroxide (R03184, EC 1.1.3.8). Catalysed by L-gulonolactone oxidase: 120866108. Then: Ascorbate <=> L-xylo-Hexulonolactone (R00647). Non-enzymatic. Alternatively: L-Gulono-1,4-lactone + Oxygen <=> Ascorbate + Hydrogen peroxide (R10053, EC 1.1.3.8). Catalysed by L-gulonolactone oxidase: 120866108.

Glucuronate pathway (uronate pathway) (module M00014, partly present):
(1) UDP-glucose <=> UDP-glucuronate. Reaction R00286 (UGDH), as in step 2 of module M00129.
(2) UDP-glucuronate <=> beta-D-Glucuronoside. Reaction R01383 (120856472, 120856473, 120856476, 120856614, 120859221, 120859222, 120859458, 120862191, 120862192, 120862194, 120862195, 120862196, 120862197, 120862203, 120862204, 120862205), as in step 3 of module M00129.
(3) beta-D-Glucuronoside => D-Glucuronate. Reaction R01478 (GUSB, 120882707, KL), as in step 4 of module M00129.
(4) D-Glucuronate <=> L-Gulonate. Reaction R01481 (AKR1A1), as in step 5 of module M00129.
(5) L-Gulonate <=> 3-Dehydro-L-gulonate. L-Gulonate + NAD+ <=> 3-Dehydro-L-gulonate + NADH + H+ (R02640, EC 1.1.1.45). Catalysed by L-gulonate 3-dehydrogenase: CRYL1 (120882971).
(6) 3-Dehydro-L-gulonate <=> L-Xylulose. Reaction R01905. No gene is listed for this step.
(7) L-Xylulose <=> Xylitol. Reaction R01904. No gene is listed for this step.
(8) Xylitol <=> D-Xylulose. Xylitol + NAD+ <=> D-Xylulose + NADH + H+ (R01896, EC 1.1.1.14). Catalysed by L-iditol 2-dehydrogenase: SORD (120852932).
(9) D-Xylulose <=> D-Xylulose 5-phosphate. ATP + D-Xylulose <=> ADP + D-Xylulose 5-phosphate (R01639, EC 2.7.1.17). Catalysed by xylulokinase: XYLB (120867821).

Further reactions:
* Xylitol <=> D-Xylose. Xylitol + NADP+ <=> D-Xylose + NADPH + H+ (R01431, EC 1.1.1.21). Catalysed by aldehyde reductase: 120878221.
* D-Xylose => D-Xylonolactone. D-Xylose + NADP+ <=> D-Xylonolactone + NADPH + H+ (R01430, EC 1.1.1.179). Catalysed by dihydrodiol dehydrogenase / D-xylose 1-dehydrogenase (NADP): DHDH (120872168).
* D-Ribulose 5-phosphate <=> D-Xylulose 5-phosphate (R01529, EC 5.1.3.1). Catalysed by ribulose-phosphate 3-epimerase: RPE (120854540).
* D-Ribulose <=> D-Ribulose 5-phosphate. ATP + D-Ribulose <=> ADP + D-Ribulose 5-phosphate (R01526, EC 2.7.1.47). Catalysed by D-ribulokinase: FGGY (120857084).
* L-Arabitol <=> L-Arabinose. L-Arabitol + NAD+ <=> L-Arabinose + NADH + H+ (R01758, EC 1.1.1.21). Catalysed by aldehyde reductase: 120878221.
* L-Arabitol <=> L-Arabinose. L-Arabitol + NADP+ <=> L-Arabinose + NADPH + H+ (R01759, EC 1.1.1.21). Catalysed by aldehyde reductase: 120878221.
* D-Ribitol 5-phosphate <=> CDP-ribitol. CTP + D-Ribitol 5-phosphate <=> Diphosphate + CDP-ribitol (R02921, EC 2.7.7.40). Catalysed by D-ribitol-5-phosphate cytidylyltransferase: CRPPA (120878037).

Modules complete in this genome:
* Ascorbate biosynthesis, animals, glucose-1P => ascorbate (M00129)
